IGKV2D-40: predicted functional interactions
Reactome functional interaction network. Organism: Homo sapiens.

IGKV2D-40 has a predicted functional interaction (classifier score) with FCRL5 (0.93), IGHV1-18 (0.98), IGHV1-24 (0.95), IGHV1-3 (0.89), IGHV1-45 (0.92), IGHV1-58 (0.95), IGHV1-69D (0.93), IGHV2-26 (0.96), IGHV3-15 (0.97), IGHV3-20 (0.93), IGHV3-21 (0.98), IGHV3-43 (0.94), IGHV3-49 (0.96), IGHV3-64 (0.92), IGHV3-66 (0.95), IGHV3-72 (0.92), IGHV3-73 (0.92), IGHV3-74 (0.95), IGHV4-28 (0.97), IGHV4-31 (0.95), IGHV4-4 (0.89), IGHV4-61 (0.96), IGHV5-51 (0.98), IGHV6-1 (0.96), IGKV1-27 (0.96), IGKV1-6 (0.97), IGKV1-8 (0.97), IGKV1-9 (0.97), IGKV1D-33 (0.93), IGKV1D-39 (0.96), IGKV1D-43 (0.90), IGKV1D-8 (0.97), IGKV2-24 (0.96), IGKV2-28 (0.95), IGKV2-40 (0.95), IGKV2D-29 (0.92), IGKV3D-11 (0.97), IGKV3D-15 (0.95), IGKV6-21 (0.93), IGLV3-10 (0.93), IGLV3-9 (0.96), IGLV9-49 (0.88).